KBase model GCF_000316575.1: Cofactor and Prosthetic Group Biosynthesis
Organism: Calothrix sp. PCC 7507
5 reactions and 11 genes.
The model file names no subsystems; reactions are grouped by the subsystem or pathway that their identifiers have in BiGG, VMH, KEGG or MetaCyc, so a group may be only a fragment of its pathway.

1. Biotin synthase (rxn08180_c0), EC 2.8.1.6
   S-Adenosyl-L-methionine + S + Dethiobiotin -> L-Methionine + H+ + BIOT + 5'-Deoxyadenosine  (cytosol)
   Genes: CAL7507_RS25180

2. 2C-methyl-D-erythritol 2,4 cyclodiphosphate dehydratase (rxn05293_c0)
   NADH + H+ + 2-C-methyl-D-erythritol2-4-cyclodiphosphate -> H2O + NAD + 1-Hydroxy-2-methyl-2-butenyl 4-diphosphate  (cytosol)
   Genes: CAL7507_RS08570

3. thiazole phosphate synthesis (rxn09310_c0)
   ATP + L-Tyrosine + L-Cysteine + 1-deoxy-D-xylulose5-phosphate -> H2O + CO2 + PPi + AMP + L-Alanine + 2 H+ + 4-Methyl-5--2-phosphoethyl-thiazole + 4-Hydroxy-benzylalcohol  (cytosol)
   Genes: CAL7507_RS29000 and CAL7507_RS11610 and CAL7507_RS15960 and CAL7507_RS15015 and CAL7507_RS02730 and CAL7507_RS24055 and CAL7507_RS20455 and CAL7507_RS06185

4. Cobalt-precorrin-2 C(20)-methyltransferase (rxn04046_c0), EC 2.1.1.151
   S-Adenosyl-L-methionine + 2 H+ + Cobalt-precorrin 2 <-> S-Adenosyl-homocysteine + Cobalt-precorrin 3  (cytosol)
   Genes: CAL7507_RS03095

5. S-adenosylmethione:2-demethylmenaquinone methyltransferase (rxn10094_c0)
   S-Adenosyl-L-methionine + 2-Demethylmenaquinone 8 -> S-Adenosyl-homocysteine + H+ + Menaquinone 8  (cytosol)